AGORA2 Ewingella americana BRK18a: Tryptophan metabolism
Organism: Ewingella americana BRK18a
9 reactions and 11 genes.

reaction | equation | compartment | EC | gene rule | PMID
ACACT1r: Acetyl Coenzyme A C-Acetyltransferase | 2 Acetyl-CoA <-> Acetoacetyl-CoA + CoA | cytosol | 2.3.1.9 | (A8A01_RS02775 or A8A01_RS08010 or A8A01_RS15870 or A8A01_RS11530) or (A8A01_RS02775 or A8A01_RS08010 or A8A01_RS15870 or A8A01_RS11530) | -
ANS: anthranilate synthase | chorismate + L-glutamine -> anthranilate + L-glutamate + H+ + Pyruvate | cytosol | 4.1.3.27 | A8A01_RS24075 and A8A01_RS24080 | -
ANPRT: anthranilate phosphoribosyltransferase | anthranilate + 5-Phospho-alpha-D-ribose 1-diphosphate -> Diphosphate + N-(5-Phospho-D-ribosyl)anthranilate | cytosol | 2.4.2.18 | A8A01_RS24085 | -
PRAI: phosphoribosylanthranilate isomerase | N-(5-Phospho-D-ribosyl)anthranilate <-> 1-(2-Carboxyphenylamino)-1-deoxy-D-ribulose 5-phosphate | cytosol | 5.3.1.24 | A8A01_RS24090 | -
IGPS: indole-3-glycerol-phosphate synthase | 1-(2-Carboxyphenylamino)-1-deoxy-D-ribulose 5-phosphate + H+ -> C-(3-Indolyl)-glycerol 3-phosphate + CO2 + H2O | cytosol | 4.1.1.48 | A8A01_RS24090 or A8A01_RS29525 | -
TRPS1: tryptophan synthase (indoleglycerol phosphate) | C-(3-Indolyl)-glycerol 3-phosphate + L-serine -> Glyceraldehyde 3-phosphate + H2O + L-tryptophan | cytosol | 4.2.1.20 | A8A01_RS24095 and A8A01_RS24100 | -
TRPS3r: (1S,2R)-1-C-(indol-3-yl)glycerol 3-phosphate | C-(3-Indolyl)-glycerol 3-phosphate <-> Glyceraldehyde 3-phosphate + Indole | cytosol | 4.2.1.20 | A8A01_RS24100 and A8A01_RS24095 | -
TRPS2: tryptophan synthase (indole) | Indole + L-serine -> H2O + L-tryptophan | cytosol | 4.2.1.122, 4.2.1.20 | A8A01_RS24095 and A8A01_RS24100 | -
ANS2: anthranilate synthase 2 | chorismate + Ammonium -> anthranilate + H2O + H+ + Pyruvate | cytosol | 4.1.3.27 | A8A01_RS24080 and A8A01_RS24075 | -